Organism: Setaria viridis
Source: MapMan bin assignment (PLAZA 5.0)

Genes assigned to this bin (5):
LOC117854554 LOC117862571 LOC117863373 LOC117866501 LOC117866700

MapMan bin: Cell wall organisation > hemicellulose > arabinogalactan > biosynthesis > beta-1,6-galactosyltransferase
Identifier: 21.2.5.1.2
Parent bin: Cell wall organisation > hemicellulose > arabinogalactan > biosynthesis
